Predicted complex C11orf68-CSDE1-EIF4H-GEMIN7 and others
Organism: Homo sapiens
Complex Portal accession: CPX-15075

Components:
1. CSDE1 (Cold shock domain-containing protein E1, UniProt O75534)
2. EIF4H (Eukaryotic translation initiation factor 4H, UniProt Q15056)
3. SZRD1 (SUZ RNA-binding domain-containing, UniProt Q7Z422)
4. LARP6 (La-related protein 6, UniProt Q9BRS8)
5. C11orf68 (UPF0696 protein C11orf68, UniProt Q9H3H3)
6. GEMIN7 (Gem-associated protein 7, UniProt Q9H840)
7. ZNFX1 (NFX1-type zinc finger-containing protein 1, UniProt Q9P2E3)
8. STRAP (Serine-threonine kinase receptor-associated protein, UniProt Q9Y3F4)

hu.MAP: huMAP3_15264.1
Evidence: machine learning method evidence used in automatic assertion (ECO:0008004)